Pathway: Lysine biosynthesis - Xanthomonas hydrangeae
KEGG pathway xhd00300
Organism: Xanthomonas hydrangeae (Prokaryotes > Bacteria > other Gammaproteobacteria > Xanthomonas)
Projected from a reference pathway through KEGG orthologs, so not all of it need apply to this organism.
Class: Metabolism > Amino acid metabolism

[Lysine biosynthesis, succinyl-DAP pathway, aspartate => lysine (module M00016, complete in this genome)]
1) L-Aspartate => 4-Phospho-L-aspartate. ATP + L-Aspartate <=> ADP + 4-Phospho-L-aspartate (R00480, EC 2.7.2.4). Catalysed by bifunctional aspartokinase / homoserine dehydrogenase 1: thrA (LMG31886_24850); bifunctional diaminopimelate decarboxylase / aspartate kinase: lysA (LMG31886_14420).
2) 4-Phospho-L-aspartate => L-Aspartate 4-semialdehyde. L-Aspartate 4-semialdehyde + Orthophosphate + NADP+ <=> 4-Phospho-L-aspartate + NADPH + H+ (R02291, EC 1.2.1.11). Catalysed by aspartate-semialdehyde dehydrogenase: asd2 (LMG31886_16220).
3) L-Aspartate 4-semialdehyde => (2S,4S)-4-Hydroxy-2,3,4,5-tetrahydrodipicolinate. L-Aspartate 4-semialdehyde + Pyruvate <=> (2S,4S)-4-Hydroxy-2,3,4,5-tetrahydrodipicolinate + H2O (R10147, EC 4.3.3.7). Catalysed by 4-hydroxy-tetrahydrodipicolinate synthase: dapA_2 (LMG31886_25490).
4) (2S,4S)-4-Hydroxy-2,3,4,5-tetrahydrodipicolinate => 2,3,4,5-Tetrahydrodipicolinate. 2,3,4,5-Tetrahydrodipicolinate + NAD+ + H2O <=> (2S,4S)-4-Hydroxy-2,3,4,5-tetrahydrodipicolinate + NADH + H+ (R04198, EC 1.17.1.8). Catalysed by 4-hydroxy-tetrahydrodipicolinate reductase: dapB (LMG31886_24460). Alternatively: 2,3,4,5-Tetrahydrodipicolinate + NADP+ + H2O <=> (2S,4S)-4-Hydroxy-2,3,4,5-tetrahydrodipicolinate + NADPH + H+ (R04199, EC 1.17.1.8). Catalysed by 4-hydroxy-tetrahydrodipicolinate reductase: dapB.
5) 2,3,4,5-Tetrahydrodipicolinate => N-Succinyl-2-L-amino-6-oxoheptanedioate. Succinyl-CoA + 2,3,4,5-Tetrahydrodipicolinate + H2O <=> CoA + N-Succinyl-2-L-amino-6-oxoheptanedioate (R04365, EC 2.3.1.117). Catalysed by 2,3,4,5-tetrahydropyridine-2,6-dicarboxylate N-succinyltransferase: dapD (LMG31886_28810).
6) N-Succinyl-2-L-amino-6-oxoheptanedioate <=> N-Succinyl-LL-2,6-diaminoheptanedioate. N-Succinyl-LL-2,6-diaminoheptanedioate + 2-Oxoglutarate <=> N-Succinyl-2-L-amino-6-oxoheptanedioate + L-Glutamate (R04475, EC 2.6.1.17). Catalysed by acetylornithine/N-succinyldiaminopimelate aminotransferase: aruC (LMG31886_09520).
7) N-Succinyl-LL-2,6-diaminoheptanedioate => LL-2,6-Diaminoheptanedioate. N-Succinyl-LL-2,6-diaminoheptanedioate + H2O <=> Succinate + LL-2,6-Diaminoheptanedioate (R02734, EC 3.5.1.18). Catalysed by succinyl-diaminopimelate desuccinylase: dapE (LMG31886_28780).
8) LL-2,6-Diaminoheptanedioate <=> meso-2,6-Diaminoheptanedioate (R02735, EC 5.1.1.7). Catalysed by diaminopimelate epimerase: dcsC (LMG31886_07460).
9) meso-2,6-Diaminoheptanedioate => L-Lysine. meso-2,6-Diaminoheptanedioate <=> L-Lysine + CO2 (R00451, EC 4.1.1.20). Catalysed by diaminopimelate decarboxylase: sbnH (LMG31886_11720); bifunctional diaminopimelate decarboxylase / aspartate kinase: lysA.

[Further reactions]
- 2-Oxoadipate <=> L-2-Aminoadipate. L-2-Aminoadipate + 2-Oxoglutarate <=> 2-Oxoadipate + L-Glutamate (R01939, EC 2.6.1.39). Catalysed by 2-aminoadipate transaminase: lysN_2 (LMG31886_24470).
- meso-2,6-Diaminoheptanedioate => UDP-N-acetylmuramoyl-L-alanyl-gamma-D-glutamyl-meso-2,6-diaminopimelate. ATP + UDP-N-acetylmuramoyl-L-alanyl-D-glutamate + meso-2,6-Diaminoheptanedioate <=> ADP + Orthophosphate + UDP-N-acetylmuramoyl-L-alanyl-gamma-D-glutamyl-meso-2,6-diaminopimelate (R02788, EC 6.3.2.13). Catalysed by UDP-N-acetylmuramoyl-L-alanyl-D-glutamate--2,6-diaminopimelate ligase: murE (LMG31886_35570).
- UDP-N-acetylmuramoyl-L-alanyl-gamma-D-glutamyl-meso-2,6-diaminopimelate => UDP-N-acetylmuramoyl-L-alanyl-D-glutamyl-6-carboxy-L-lysyl-D-alanyl-D-alanine. ATP + UDP-N-acetylmuramoyl-L-alanyl-gamma-D-glutamyl-meso-2,6-diaminopimelate + D-Alanyl-D-alanine <=> ADP + Orthophosphate + UDP-N-acetylmuramoyl-L-alanyl-D-glutamyl-6-carboxy-L-lysyl-D-alanyl-D-alanine (R04617, EC 6.3.2.10). Catalysed by UDP-N-acetylmuramoyl-tripeptide--D-alanyl-D-alanine ligase: murF (LMG31886_35560).
- L-Homoserine <=> L-Aspartate 4-semialdehyde. L-Homoserine + NAD+ <=> L-Aspartate 4-semialdehyde + NADH + H+ (R01773, EC 1.1.1.3). Catalysed by homoserine dehydrogenase: LMG31886_13100; bifunctional aspartokinase / homoserine dehydrogenase 1: thrA.
- L-Homoserine <=> L-Aspartate 4-semialdehyde. L-Homoserine + NADP+ <=> L-Aspartate 4-semialdehyde + NADPH + H+ (R01775, EC 1.1.1.3). Catalysed by homoserine dehydrogenase: LMG31886_13100; bifunctional aspartokinase / homoserine dehydrogenase 1: thrA.

[Modules complete in this genome]
- Lysine biosynthesis, succinyl-DAP pathway, aspartate => lysine (M00016)
